One subsystem of Path2Models BMID000000141554, a genome-scale metabolic model of Erwinia tasmaniensis Et1/99: 19 reactions and 18 genes.
The model assigns no subsystems; reactions are grouped by the KEGG pathway of their KEGG reaction, so a group may be only a fragment of its pathway. Arrows are two-way because the pipeline did not curate directions.

1. protoheme IX farnesyltransferase, EC 2.5.1.-
   H2O + heme b + Farnesyl diphosphate <=> diphosphate(3-) + ferroheme o  (intracellular)
   Genes: ETA_25190

2. L-glutamate:tRNA(Glu) ligase (AMP-forming), EC 6.1.1.17, 6.1.1.24
   ATP + L-glutamate + tRNA(Glu) <=> diphosphate(3-) + AMP + L-glutamyl-tRNA(Glu)  (intracellular)
   Genes: ETA_11070

3. L-glutamate-semialdehyde: NADP+ oxidoreductase(L-glutamyl-tRNA(Glu)-forming), EC 1.2.1.70
   H(+) + NADPH + L-glutamyl-tRNA(Glu) <=> (S)-4-amino-5-oxopentanoic acid zwitterion + NADP(+) + tRNA(Glu)  (intracellular)
   Genes: ETA_18800

4. (S)-4-Amino-5-oxopentanoate 4,5-aminomutase, EC 5.4.3.8
   5-aminolevulinate <=> (S)-4-amino-5-oxopentanoic acid zwitterion  (intracellular)
   Genes: ETA_08790

5. protoheme ferro-lyase (protoporphyrin-forming), EC 4.99.1.1
   2 H(+) + heme b <=> Fe(2+) + Protoporphyrin  (intracellular)
   Genes: ETA_24640

6. Fe(II):oxygen oxidoreductase, EC 1.16.3.1
   4 H(+) + 4 Fe(2+) + dioxygen <=> 4 Fe(3+) + 2 H2O  (intracellular)
   Genes: ETA_04670

7. S-Adenosyl-L-methionine:uroporphyrin-III C-methyltransferase, EC 4.99.1.4
   H(+) + 2 H(+) + siroheme <=> Fe(2+) + sirohydrochlorin  (intracellular)
   Genes: ETA_27070

8. S-Adenosyl-L-methionine:uroporphyrin-III C-methyltransferase, EC 1.3.1.76, 2.1.1.107
   H(+) + NADH(2-) + sirohydrochlorin <=> NAD(+) + dihydrosirohydrochlorin  (intracellular)
   Genes: ETA_27070

9. S-adenosyl-L-methionine:uroporphyrin-III C-methyltransferase, EC 2.1.1.107
   H(+) + 2 S-adenosyl-L-homocysteine + dihydrosirohydrochlorin <=> 2 S-adenosyl-L-methionine + uroporphyrinogen III(8-)  (intracellular)
   Genes: ETA_02100 or ETA_17170 or ETA_27070

10. coproporphyrinogen-III:S-adenosyl-L-methionine oxidoreductase(decarboxylating), EC 1.3.99.22
   2 CO(2) + 2 5'-deoxyadenosine + protoporphyrinogen(2-) + 2 L-methionine zwitterion <=> 2 S-adenosyl-L-methionine + coproporphyrinogen III(4-)  (intracellular)
   Genes: ETA_00270 or ETA_28420 or ETA_10850

11. Coproporphyrinogen:oxygen oxidoreductase(decarboxylating), EC 1.3.3.3
   2 H(+) + dioxygen + coproporphyrinogen III(4-) <=> 2 CO(2) + 2 H2O + protoporphyrinogen(2-)  (intracellular)
   Genes: ETA_10850 or ETA_00270 or ETA_28420

12. Uroporphyrinogen-III carboxy-lyase, EC 4.1.1.37
   4 H(+) + uroporphyrinogen III(8-) <=> 4 CO(2) + coproporphyrinogen III(4-)  (intracellular)
   Genes: ETA_01740

13. Uroporphyrinogen I carboxy-lyase, EC 4.1.1.37
   4 H(+) + uroporphyrinogen I <=> 4 CO(2) + coproporphyrinogen I  (intracellular)
   Genes: ETA_01740

14. protoporphyrinogen IX:menaquinone oxidoreductase, EC 1.3.5.3
   Protoporphyrin + 3 Menaquinol <=> protoporphyrinogen(2-) + 3 Menaquinone  (intracellular)
   Genes: ETA_02500

15. protoporphyrinogen-IX:oxygen oxidoreductase, EC 1.3.3.4
   3 hydrogen peroxide + Protoporphyrin <=> protoporphyrinogen(2-) + 3 dioxygen  (intracellular)
   Genes: ETA_02500

16. Hydroxymethylbilane hydro-lyase(cyclizing), EC 4.2.1.75
   H2O + uroporphyrinogen III(8-) <=> preuroporphyrinogen(8-)  (intracellular)
   Genes: ETA_02110

17. porphobilinogen:(4-[2-carboxyethyl]-3-[carboxymethyl]pyrrol-2-yl)methyltransferase (hydrolysing), EC 2.5.1.61, 4.2.1.24, 4.3.1.8
   H2O + 4 porphobilinogen(1-) <=> 4 NH4(+) + preuroporphyrinogen(8-)  (intracellular)
   Genes: ETA_02120

18. NADH:cob(III)alamine oxidoreductase, EC 1.16.1.3
   H(+) + 2 H2O + NAD(+) + 2 cob(II)alamin <=> 2 H(+) + NADH(2-) + 2 hydroxocobalamin  (intracellular)
   Genes: ETA_02440

19. 5-aminolevulinate hydro-lyase (adding 5-aminolevulinate and cyclizing; porphobilinogen-forming), EC 4.2.1.24
   H(+) + 2 H2O + porphobilinogen(1-) <=> 2 5-aminolevulinate  (intracellular)
   Genes: ETA_14490

Genes: ETA_00270, ETA_28420, ETA_10850, ETA_02440, ETA_25190, ETA_24640, ETA_04670, ETA_01740, ETA_02110, ETA_02100, ETA_17170, ETA_27070, ETA_02120, ETA_14490, ETA_08790, ETA_18800, ETA_11070, ETA_02500

Subsystem: Porphyrin and chlorophyll metabolism